Lyases: other lyases (EC 4.99) in the metabolic network misc_iNJ661m of Mycobacterium tuberculosis (strain ATCC 25618 / H37Rv)

- Sirohydrochlorin ferrochelatase (SHCHF): Fe(2+) + sirohydrochlorin => siroheme + 2 H(+) [cytoplasm]. Genes: cysG. EC 4.99.1.4
